Organism: Olea europaea
Source: MapMan bin assignment (PLAZA 5.0)

Genes assigned to this bin (2):
- Oeu006227.1
- Oeu047890.1

MapMan bin: RNA processing > RNA surveillance > exosome complex > EXO9 core complex > component RRP4
Identifier: 16.4.1.1.7
Parent bin: RNA processing > RNA surveillance > exosome complex > EXO9 core complex
